Signaling by Insulin receptor

Organism: Sus scrofa
Source: Reactome R-SSC-74752; GO: insulin receptor signaling pathway (GO:0008286)

Inferred computationally, by protein orthology, from the curated human pathway; names of forms and residue numbers follow that pathway's proteins.

References, PMID: 8276779

Part of: Signaling by Receptor Tyrosine Kinases
Child pathways:
- Insulin receptor recycling
- Insulin receptor signalling cascade

Steps in order:

Reaction 1: Insulin binds the insulin receptor
Insulin receptor [plasma membrane] + Insulin [extracellular region] → Insulin:Insulin receptor [plasma membrane]
Where:
  Insulin receptor = complex of 2 INSR(28-758), 2 INSR(763-1382)
  Insulin = complex of 2xHC-INS(25-54), 4xHC-INS(90-110)
  2xHC-INS(25-54): with L-cystine (cross-link) at 31, L-cystine (cross-link) at 43
  4xHC-INS(90-110): with L-cystine (cross-link) at 95, L-cystine (cross-link) at 109, L-cystine (cross-link) at 96
  Insulin:Insulin receptor = complex of Insulin receptor, Insulin
References, PMID: 8276779, 7781591, 11737239, 1898103
Follows, from another pathway: Re-integration of insulin receptor into plasma membrane (in Insulin receptor recycling)
Followed by: step 2

Reaction 2: Autophosphorylation of insulin receptor
Insulin:Insulin receptor [plasma membrane] + 12 ATP [cytosol] → 12 ADP [cytosol] + Insulin:p-6Y-Insulin receptor [plasma membrane]
Catalysed by: Insulin:Insulin receptor [plasma membrane], insulin receptor activity (active unit: INSR(763-1382)) (EC 2.7.10.1)
Where:
  Insulin:p-6Y-Insulin receptor = complex of p-6Y-insulin receptor, Insulin
  p-6Y-insulin receptor = complex of 2 INSR(28-758), 2 p-6Y-INSR(763-1382)
  p-6Y-INSR(763-1382): with O4'-phospho-L-tyrosine at 999, O4'-phospho-L-tyrosine at 1185, O4'-phospho-L-tyrosine at 1189, O4'-phospho-L-tyrosine at 1190, O4'-phospho-L-tyrosine at 1355, O4'-phospho-L-tyrosine at 1361
References, PMID: 3166375
Followed by: step 3
Leads on, in another pathway, to: Binding of IRS to insulin receptor (in IRS activation); Binding of Grb10 to the insulin receptor (in Signal attenuation); Binding of SHC1 to insulin receptor (in Insulin receptor signalling cascade)

Reaction 3: Internalisation of the insulin receptor
Insulin:p-6Y-Insulin receptor [plasma membrane] → Insulin:p-6Y-insulin receptor [endosome membrane]
Where:
  Insulin:p-6Y-insulin receptor = complex of insulin, p-6Y-insulin receptor
  insulin = complex of INS(90-110), INS(25-54)
References, PMID: 18406720, 9609114, 8760075
Leads on, in another pathway, to: Dissociation of insulin from insulin receptor (in Insulin receptor recycling)

Genes (sub-pathways included) (75): A0A286ZJU7, A0A5K1UB41, AKT2, ATP6AP1, ATP6V0A1, ATP6V0A2, ATP6V0B, ATP6V0C, ATP6V0D1, ATP6V0D2, ATP6V0E1, ATP6V0E2, ATP6V1A, ATP6V1B1, ATP6V1B2, ATP6V1C1, ATP6V1C2, ATP6V1D, ATP6V1E1, ATP6V1E2, ATP6V1F, ATP6V1G1, ATP6V1G2, ATP6V1G3, ATP6V1H, CTSD, FGF1, FGF10, FGF16, FGF17, FGF18, FGF19, FGF2, FGF20, FGF22, FGF23, FGF3, FGF4, FGF5, FGF6, FGF8, FGF9, FGFR1, FGFR4, FLT3, FLT3LG, FRS2, GAB1, GAB2, GRB10, GRB2, IDE, INS, INSR, IRS1, IRS2, KL, KLB, MAPK1, MAPK3, PDE3B, PDPK1, PIK3C3, PIK3CB, PIK3R1, PIK3R2, PIK3R4, PTPN1, PTPN11, PTPRF, SHC1, SOS1, TCIRG1, TLR9, TRIB3